One subsystem of Path2Models BMID000000142661, a genome-scale metabolic model of Erwinia sp. (strain Ejp617): 2 reactions and 2 genes.
The model assigns no subsystems; reactions are grouped by the KEGG pathway of their KEGG reaction, so a group may be only a fragment of its pathway. Arrows are two-way because the pipeline did not curate directions.

1. 1-hydroxymethylnaphthalene:NAD+ oxidoreductase, EC 1.1.1.1
   H(+) + NADH(2-) + 1-naphthaldehyde <-> (1-naphthyl)methanol + NAD(+)  (intracellular)
   Genes: EJP617_21800 or EJP617_33510
   KEGG R06917

2. (2-naphthyl)methanol:NAD+ oxidoreductase, EC 1.1.1.1, 1.1.1.90
   H(+) + NADH(2-) + 2-naphthaldehyde <-> (2-naphthyl)methanol + NAD(+)  (intracellular)
   Genes: EJP617_21800 or EJP617_33510
   KEGG R06927

Subsystem: Naphthalene degradation